Organism: Vibrio anguillarum M3, genome GCF_000462975.1 (Gammaproteobacteria); 6 of 9 orthologous groups of one pathway present.

- NadB, Aspartate oxidase (COG0029; EC 1.4.3.16): N175_RS03600 (WP_029189883.1, 535 aa)
  L-aspartate + O2 = iminosuccinate + H2O2
- NadA, Quinolinate synthase (COG0379; EC 2.5.1.72): N175_RS06570 (WP_026028138.1, 353 aa)
  iminosuccinate + dihydroxyacetone phosphate = quinolinate + phosphate + 2 H2O + H(+)
- NadC, Nicotinate-nucleotide pyrophosphorylase (COG0157; EC 2.4.2.19): N175_RS12345 (WP_020977808.1, 295 aa)
  nicotinate beta-D-ribonucleotide + CO2 + diphosphate = quinolinate + 5-phospho-alpha-D-ribose 1-diphosphate + 2 H(+)
- NadD, Nicotinate mononucleotide adenylyltransferase (COG1057; EC 2.7.7.18): N175_RS15165 (WP_026028214.1, 170 aa)
  nicotinate beta-D-ribonucleotide + ATP + H(+) = deamido-NAD(+) + diphosphate
- NadE, NAD+ synthase (COG0171; EC 6.3.1.5): N175_RS15170 (WP_026028215.1, 276 aa)
  deamido-NAD(+) + NH4(+) + ATP = AMP + diphosphate + NAD(+) + H(+)
- PncC, Nicotinamide mononucleotide deamidase (COG1546; EC 3.5.1.42): N175_RS12520 (WP_013857707.1, 163 aa)
  beta-nicotinamide D-ribonucleotide + H2O = nicotinate beta-D-ribonucleotide + NH4(+)
Not found in this genome: PncB (COG1488), NadR (COG1056), NadR3 (COG3172)

Pathway or system: NAD biosynthesis.
